KDO(2)-lipid A biosynthesis in Gluconacetobacter tumulisoli

Class: Glycolipid biosynthesis. Proteins placed by automatic annotation (unreviewed entries).

Other members. Genes: acpP (HLH28_15620, A0A7W4K9X1)
